Organism: Pisum sativum
Source: MapMan bin assignment (PLAZA 5.0)

Genes assigned to this bin (2):
- Psat3g143400
- Psat5g270480

MapMan bin: Phytohormone action > ethylene > perception and signal transduction > receptor regulatory factor (TRP1)
Identifier: 11.5.2.3
Parent bin: Phytohormone action > ethylene > perception and signal transduction
